# Predicted complex CEACAM6-RHBDD1
Organism: Homo sapiens
Complex Portal accession: CPX-13568

Components:
- CEACAM6 (Cell adhesion molecule CEACAM6, UniProt P40199)
- RHBDD1 (Rhomboid-related protein 4, UniProt Q8TEB9)

hu.MAP: huMAP3_00108.1
Evidence: machine learning method evidence used in automatic assertion (ECO:0008004)